ammonia assimilation cycle I

Organism: Ananas comosus
Source: PineappleCyc enzyme list, placed on PMN pathways by enzyme name (computationally predicted pathway/genome database)

Identifier: PWY-6963
Synonyms: GS/GOGAT pathway
Pathway class: Ammonia Assimilation
Part of: superpathway of ammonia assimilation (plants)
Sub-pathways: L-glutamine biosynthesis I; L-glutamate biosynthesis IV
Evidence in the reference record: computational

Summary (from the reference record of this pathway):
The primary nitrogen assimilation routes in photosynthetic eukaryotes and prokaryotes are nitrogen fixation, nitrate assimilation, and ammonia assimilation. Ammonia is liberated by photorespiration, protein and amino acid metabolism, and the breakdown of nitrogen transport compounds. The rate of ammonia generation during photorespiration is about 10 times the rate of nitrate assimilation. The ammonia released from photorespiration is immediately re-assimilated via the ammonia assimilation cycle. The net result of this cycle is the conversion of one molecule of ammonia to one molecule of glutamate at the expense of one ATP molecule. The pathway includes two steps catalyzed by glutamine synthetase (GS) and glutamate synthase (also known as glutamine oxoglutarate aminotansferase or GOGAT), and thus is often referred to as the GS/GOGAT pathway. Two types of GOGAT are known in photosynthetic organisms - NADH-dependent, and ferredoxin-dependent. NADH-GOGAT is found in the nucleus of vascular plants, fungi, and diatoms. The ferredoxin-dependent enzyme is only found in Cyanobacteria and photosynthetic eukaryotes (see ammonia assimilation cycle II). An NADPH-dependent version of GOGAT is found in non-photosynthetic bacteria and archaea (see ammonia assimilation cycle III).

Reactions in order:
[L-glutamine biosynthesis I]
1. ammonium + L-glutamate + ATP => H+ + L-glutamine + ADP + phosphate (EC 6.3.1.2; GLUTAMINESYN-RXN)
   enzyme: glutamine synthetase, encoded by Aco014649, Aco018423, Aco009254, Aco002967, Aco014656, Aco029528, Aco013424
[L-glutamate biosynthesis IV]
2. L-glutamine + 2-oxoglutarate + NADH + H+ => 2 L-glutamate + NAD+ (EC 1.4.1.14; GLUTAMATE-SYNTHASE-NADH-RXN)
   enzyme: glutamate synthase, encoded by Aco006097

Genes (8): Aco014649, Aco018423, Aco009254, Aco002967, Aco014656, Aco029528, Aco013424, Aco006097
